AGORA2 Klebsiella pneumoniae CHS222, a genome-scale metabolic model of Klebsiella pneumoniae CHS222: subsystems with one or two reactions
Reactions are grouped by the subsystem they have in other AGORA2 strains.

Polycyclic aromatic hydrocarbon degradation
- 1-Hydroxy-2-naphthoate + 2 H+ + NADH + O2 => 1,2-Naphthalenediol + CO2 + H2O + NAD+ in the cytoplasm. Salicylate hydroxylase (EC 1.14.13.1), encoded by Klebsiella_pneumoniae_CHS222__.RAST.CDS.5345.
- H+ + NADH + O2 + Salicylic acid, o-Hydroxybenzoic acid => Catechol + CO2 + H2O + NAD+ in the cytoplasm. salicylate,NADH:oxygen oxidoreductase (1-hydroxylating, decarboxylating) (EC 1.14.13.1), encoded by Klebsiella_pneumoniae_CHS222__.RAST.CDS.5345.

Carbon fixation pathways in prokaryotes
- 3-hydroxypropanoyl-CoA(4-) <=> H2O + acryloyl-CoA(4-) in the cytoplasm. 3-Hydroxypropionyl-CoA hydro-lyase, encoded by Klebsiella_pneumoniae_CHS222__.RAST.CDS.2919 or Klebsiella_pneumoniae_CHS222__.RAST.CDS.1150.

Aminobenzoate degradation
- 4-nitrophenyl phosphate(2-) + H2O => H+ + phosphate + 4-Hydroxynitrobenzene, p-Nitrophenol in the cytoplasm. 4-Nitrophenyl phosphate phosphohydrolase (EC 3.1.3.1, 3.1.3.2, 3.1.3.41), encoded by Klebsiella_pneumoniae_CHS222__.RAST.CDS.3791.
- Benzamide + H2O => benzoate + Ammonium in the cytoplasm. Acylamide aminohydrolase (EC 3.5.1.4), encoded by Klebsiella_pneumoniae_CHS222__.RAST.CDS.3686 or Klebsiella_pneumoniae_CHS222__.RAST.CDS.4225.

Phosphonate and phosphinate metabolism
- (2-Aminoethyl)phosphonate + Pyruvate => L-alanine + Phosphonoacetaldehyde in the cytoplasm. 2 aminoethylphosphonate pyruvate transaminase (EC 2.6.1.37), encoded by Klebsiella_pneumoniae_CHS222__.RAST.CDS.2653.

Methane metabolism
- formaldehyde + H2O + NAD+ => Formate + 2 H+ + NADH in the cytoplasm. aldehyde dehydrogenase (formaldehyde, NAD) (EC 1.2.1.46), no gene assigned.

Transport, extracellular
- Benzamide [extracellular] <=> Benzamide [periplasm]. Benzamide diffusion extracellular to periplasm, no gene assigned.

Biosynthesis of siderophore group nonribosomal peptides
- H2O + Isochorismate => 2,3-Dihydro-2,3-dihydroxybenzoate + Pyruvate in the cytoplasm. isochorismatase (EC 3.3.2.1), encoded by Klebsiella_pneumoniae_CHS222__.RAST.CDS.4178 or Klebsiella_pneumoniae_CHS222__.RAST.CDS.3782.
- 2,3-Dihydro-2,3-dihydroxybenzoate + NAD+ <=> 2,3-Dihydroxybenzoate + H+ + NADH in the cytoplasm. 2,3-dihydro-2,3-dihydroxybenzoate dehydrogenase (EC 1.3.1.28), encoded by Klebsiella_pneumoniae_CHS222__.RAST.CDS.4179.

Nucleotide sugar metabolism
- dTTP + D-Glucose 1-phosphate + H+ => dTDP-glucose(2-) + Diphosphate in the cytoplasm. Glucose-1-Phosphate Thymidylyltransferase (EC 2.7.7.24), encoded by Klebsiella_pneumoniae_CHS222__.RAST.CDS.2870 or Klebsiella_pneumoniae_CHS222__.RAST.CDS.916.
- dTDP-glucose(2-) => dTDP-4-dehydro-6-deoxy-alpha-D-glucose(2-) + H2O in the cytoplasm. DTDPglucose 4, 6-Dehydratase (EC 4.2.1.46), encoded by Klebsiella_pneumoniae_CHS222__.RAST.CDS.903 or Klebsiella_pneumoniae_CHS222__.RAST.CDS.2869 or Klebsiella_pneumoniae_CHS222__.RAST.CDS.917 or Klebsiella_pneumoniae_CHS222__.RAST.CDS.912.

tRNA Charging
- L-Glutamyl-tRNA(Glu) + H+ + NADPH => L-Glutamate 1-semialdehyde + NADP+ + tRNA (Glu) in the cytoplasm. glutamyl-tRNA reductase (EC 1.2.1.70), encoded by Klebsiella_pneumoniae_CHS222__.RAST.CDS.501.
- ATP + L-glutamate + tRNA (Glu) => AMP + L-Glutamyl-tRNA(Glu) + Diphosphate in the cytoplasm. Glutamyl-tRNA synthetase (EC 6.1.1.17), encoded by Klebsiella_pneumoniae_CHS222__.RAST.CDS.1176.

Miscellaneous
- CO2 + H2O <=> H+ + Bicarbonate in the cytoplasm. Carboxylic Acid Dissociation (EC 4.2.1.1), encoded by Klebsiella_pneumoniae_CHS222__.RAST.CDS.3275 or Klebsiella_pneumoniae_CHS222__.RAST.CDS.271 or Klebsiella_pneumoniae_CHS222__.RAST.CDS.3589.
- Hydrogen peroxide + methanol => formaldehyde + 2 H2O in the cytoplasm. Peroxidase (Multiple Substrates) (EC 1.11.1.21, 1.11.1.6, 1.11.1.7), no gene assigned.

Squalene and cholesterol synthesis
- Isopentenyl diphosphate <=> Dimethylallyl diphosphate in the cytoplasm. Isopentenyl-Diphosphate D-Isomerase (EC 5.3.3.2), encoded by Klebsiella_pneumoniae_CHS222__.RAST.CDS.1816.

Nitrogen metabolism
- NADH + 2 Nitric oxide + 2 O2 => H+ + NAD+ + 2 Nitrate in the cytoplasm. nitric oxide dioxygenase (EC 1.14.12.17), encoded by Klebsiella_pneumoniae_CHS222__.RAST.CDS.1357.
- NADPH + 2 Nitric oxide + 2 O2 => H+ + NADP+ + 2 Nitrate in the cytoplasm. nitric oxide dioxygenase (EC 1.14.12.17), encoded by Klebsiella_pneumoniae_CHS222__.RAST.CDS.1357.

Aminophosphonate metabolism
- H2O + Phosphonoacetaldehyde => Acetaldehyde + phosphate in the cytoplasm. phosphonoacetaldehyde hydrolase (EC 3.11.1.1), encoded by Klebsiella_pneumoniae_CHS222__.RAST.CDS.2654.

Oxidative phosphorylation
- H2O + Diphosphate => H+ + 2 phosphate in the cytoplasm. Inorganic Diphosphatase (EC 3.6.1.1), encoded by Klebsiella_pneumoniae_CHS222__.RAST.CDS.97 or Klebsiella_pneumoniae_CHS222__.RAST.CDS.3202.

Lipoate metabolism
- ATP + Lipoate <=> lipoyl-AMP(1-) + Diphosphate in the cytoplasm. RE1944 (EC 2.3.1.65), encoded by Klebsiella_pneumoniae_CHS222__.RAST.CDS.865 or Klebsiella_pneumoniae_CHS222__.RAST.CDS.3426 or Klebsiella_pneumoniae_CHS222__.RAST.CDS.3427.

Selenoamino acid metabolism
- ATP + H2O + Selenide => AMP + phosphate + Selenophosphate in the cytoplasm. Selenophosphate Synthase (EC 2.7.9.3), encoded by Klebsiella_pneumoniae_CHS222__.RAST.CDS.4823.